Organism: Algoriphagus halophilus. Proteins placed by automatic annotation (unreviewed entries).

Sub-pathway: UDP-alpha-D-glucuronate from UDP-alpha-D-glucose
Step 1 of 1: UDP-glucose 6-dehydrogenase (EC 1.1.1.22). Genes: SAMN05444394_1859 (A0A1N6E9C9), SAMN05444394_2058 (A0A1N6EEM3)
  UDP-alpha-D-glucose + 2 NAD(+) + H2O = UDP-alpha-D-glucuronate + 2 NADH + 3 H(+) [RHEA:23596]

Pathway: UDP-alpha-D-glucuronate biosynthesis (nucleotide-sugar biosynthesis) in Algoriphagus halophilus.
